# Protein modification > phosphorylation > protein serine/threonine phosphatase superfamily > PPP Fe-Zn-dependent phosphatase families

Organism: Oryza brachyantha
Source: MapMan bin assignment (PLAZA 5.0)

Protein modification > phosphorylation > protein serine/threonine phosphatase superfamily > PPP Fe-Zn-dependent phosphatase families > PP1-class phosphatase (5):
- LOC102699376 (serine/threonine-protein phosphatase PP1)
- LOC102703235 (serine/threonine-protein phosphatase PP1 isozyme 3-like)
- LOC102705703 (serine/threonine-protein phosphatase PP1)
- LOC102713468 (serine/threonine-protein phosphatase PP1)
- LOC102715618 (serine/threonine-protein phosphatase PP1-like)

Protein modification > phosphorylation > protein serine/threonine phosphatase superfamily > PPP Fe-Zn-dependent phosphatase families > PP2A-class  phosphatase complexes (20):
OB03G15120 OB11G18560 LOC102719093 LOC102713770 LOC102714647 LOC102722050 OB03G47760 LOC102713084 LOC102713672 LOC102701115 LOC102699610 OB02G16270 OB03G36920 OB09G24740 OB02G18190 LOC102708461 OB06G26230 OB07G17220 LOC102708995 LOC102704882

Protein modification > phosphorylation > protein serine/threonine phosphatase superfamily > PPP Fe-Zn-dependent phosphatase families > PP4-class phosphatase complex (4):
LOC102700266, LOC102702666, LOC102711196, OB05G13710

Protein modification > phosphorylation > protein serine/threonine phosphatase superfamily > PPP Fe-Zn-dependent phosphatase families > PP5-class phosphatase (1):
- LOC102722396 (serine/threonine-protein phosphatase 5)

Protein modification > phosphorylation > protein serine/threonine phosphatase superfamily > PPP Fe-Zn-dependent phosphatase families > PP6-class phosphatase (1):
LOC102716263

Protein modification > phosphorylation > protein serine/threonine phosphatase superfamily > PPP Fe-Zn-dependent phosphatase families > PP7-class phosphatase (1):
OB08G27140

Protein modification > phosphorylation > protein serine/threonine phosphatase superfamily > PPP Fe-Zn-dependent phosphatase families > PPKL-class phosphatase (BSU/BSL) (3):
- OB03G35310
- OB12G25910
- LOC102712170 (serine/threonine-protein phosphatase BSL1 homolog)

Protein modification > phosphorylation > protein serine/threonine phosphatase superfamily > PPP Fe-Zn-dependent phosphatase families > Shewanella-like phosphatase (SLP) (2):
- LOC102702785 (shewanella-like protein phosphatase 1)
- OB11G17050

Identifier: 18.4.25.1
Parent bin: Protein modification > phosphorylation > protein serine/threonine phosphatase superfamily
Child terms with annotated genes: Protein modification > phosphorylation > protein serine/threonine phosphatase superfamily > PPP Fe-Zn-dependent phosphatase families > PP1-class phosphatase (5); Protein modification > phosphorylation > protein serine/threonine phosphatase superfamily > PPP Fe-Zn-dependent phosphatase families > PP2A-class  phosphatase complexes (20); Protein modification > phosphorylation > protein serine/threonine phosphatase superfamily > PPP Fe-Zn-dependent phosphatase families > PP4-class phosphatase complex (4); Protein modification > phosphorylation > protein serine/threonine phosphatase superfamily > PPP Fe-Zn-dependent phosphatase families > PP5-class phosphatase (1); Protein modification > phosphorylation > protein serine/threonine phosphatase superfamily > PPP Fe-Zn-dependent phosphatase families > PP6-class phosphatase (1); Protein modification > phosphorylation > protein serine/threonine phosphatase superfamily > PPP Fe-Zn-dependent phosphatase families > PP7-class phosphatase (1); Protein modification > phosphorylation > protein serine/threonine phosphatase superfamily > PPP Fe-Zn-dependent phosphatase families > PPKL-class phosphatase (BSU/BSL) (3); Protein modification > phosphorylation > protein serine/threonine phosphatase superfamily > PPP Fe-Zn-dependent phosphatase families > Shewanella-like phosphatase (SLP) (2)
